TRNA-queuosine biosynthesis in Oenococcus oeni PSU-1

Class: tRNA modification. Proteins placed by automatic annotation (unreviewed entries).

Member: tRNA-guanosine(34) preQ1 transglycosylase (EC 2.4.2.29). Genes: tgt (OEOE_1289, Q04EG0)
  7-aminomethyl-7-carbaguanine + guanosine(34) in tRNA = 7-aminomethyl-7-carbaguanosine(34) in tRNA + guanine [RHEA:24104]
Member: S-adenosylmethionine:tRNA ribosyltransferase-isomerase (EC 2.4.99.17). Genes: queA (OEOE_0579, Q04GA0)
  7-aminomethyl-7-carbaguanosine(34) in tRNA + S-adenosyl-L-methionine = epoxyqueuosine(34) in tRNA + adenine + L-methionine + 2 H(+) [RHEA:32155]
